Organism: Terribacillus halophilus. Proteins placed by automatic annotation (unreviewed entries).

Sub-pathway: menaquinol from 1,4-dihydroxy-2-naphthoate
Step 1 of 2: 1,4-dihydroxy-2-naphthoate polyprenyltransferase (EC 2.5.1.74). Genes: menA (SAMN05421663_101658, A0A1G6JPK5)
  an all-trans-polyprenyl diphosphate + 1,4-dihydroxy-2-naphthoate + H(+) = a 2-demethylmenaquinol + CO2 + diphosphate [RHEA:26478]
Step 2 of 2: demethylmenaquinone methyltransferase (EC 2.1.1.163). Genes: menG (SAMN05421663_11186, A0A1G6V1J0)
  a 2-demethylmenaquinol + S-adenosyl-L-methionine = a menaquinol + S-adenosyl-L-homocysteine + H(+) [RHEA:42640]

Not placed at a step:
Member: o-succinylbenzoate--CoA ligase (EC 6.2.1.26). Genes: menE (SAMN05421663_101663, A0A1G6JQ60)
  2-succinylbenzoate + ATP + CoA = 2-succinylbenzoyl-CoA + AMP + diphosphate [RHEA:17009]
Member: 2-succinyl-5-enolpyruvyl-6-hydroxy-3-cyclohexene-1-carboxylic-acid synthase (EC 2.2.1.9). Genes: menD (SAMN05421663_101660, A0A1G6JPR4)
  isochorismate + 2-oxoglutarate + H(+) = 5-enolpyruvoyl-6-hydroxy-2-succinyl-cyclohex-3-ene-1-carboxylate + CO2 [RHEA:25593]
Member: 2-succinyl-6-hydroxy-2,4-cyclohexadiene-1-carboxylate synthase (EC 4.2.99.20). Genes: menH (SAMN05421663_101661, A0A1G6JQ11)
  5-enolpyruvoyl-6-hydroxy-2-succinyl-cyclohex-3-ene-1-carboxylate = (1R,6R)-6-hydroxy-2-succinyl-cyclohexa-2,4-diene-1-carboxylate + pyruvate [RHEA:25597]
Member: 1,4-dihydroxy-2-naphthoyl-CoA synthase (EC 4.1.3.36). Genes: menB (SAMN05421663_101662, A0A1G6JQ56)
  2-succinylbenzoyl-CoA + H(+) = 1,4-dihydroxy-2-naphthoyl-CoA + H2O [RHEA:26562]
Other members. Genes: SAMN05421663_101664 (A0A1G6JQC6)

Pathway: menaquinone biosynthesis (quinol/quinone metabolism) in Terribacillus halophilus.
